A KEGG organism pathway
Organism: Falsihalocynthiibacter arcticus (Prokaryotes > Bacteria > Alphaproteobacteria > Falsihalocynthiibacter)
Derived from the reference map by orthology, which does not show that the pathway is active here.
Only part of this genome's gene assignments is listed here.

Interactions and regulation (reference wiring, genes placed by orthology):
  beta-Lactam antibiotics inhibits RC74_15130 [mrcA], RC74_01595 [mrdA], RC74_20210 [ftsI] and RC74_19290 [acrA].

Genes:
  RC74_19290: efflux transporter periplasmic adaptor subunit [K03585]
  RC74_20210: cell division protein FtsI [K03587; EC 3.4.16.4]
  RC74_15130: penicillin-binding protein [K05366; EC 2.4.99.28, 3.4.16.4]
  RC74_01595: penicillin-binding protein 2 [K05515; EC 3.4.16.4]

Name of this pathway: beta-Lactam resistance - Falsihalocynthiibacter arcticus
KEGG pathway hat01501
Class: Human Diseases > Drug resistance: antimicrobial
